MapMan bin: RNA processing > RNA 3'-end polyadenylation > poly(A) RNA polymerase
Species: Arabidopsis thaliana
Database: MapMan bin assignment (Mercator4 X4, Ensembl Plants 39)
Identifier: 16.2.1
Parent bin: RNA processing > RNA 3'-end polyadenylation

Genes assigned to this bin (4):
PAPS2, nPAP, PAPS1, PAPS3
